Organism: Brenneria roseae subsp. americana. Proteins placed by automatic annotation (unreviewed entries).

Sub-pathway: pyridoxine 5'-phosphate from D-erythrose 4-phosphate
Step 1 of 5: erythrose-4-phosphate dehydrogenase (EC 1.2.1.72). Genes: epd (B4923_00395, A0A2U1U1U8)
  D-erythrose 4-phosphate + NAD(+) + H2O = 4-phospho-D-erythronate + NADH + 2 H(+) [RHEA:12056]
Step 2 of 5: 4-phosphoerythronate dehydrogenase (EC 1.1.1.290). Genes: pdxB (B4923_17280, A0A2U1TLA8)
  4-phospho-D-erythronate + NAD(+) = (R)-3-hydroxy-2-oxo-4-phosphooxybutanoate + NADH + H(+) [RHEA:18829]
Step 3 of 5: phosphoserine transaminase (EC 2.6.1.52). Genes: serC (B4923_16895, A0A2U1TM27)
  O-phospho-L-serine + 2-oxoglutarate = 3-phosphooxypyruvate + L-glutamate [RHEA:14329]
  4-(phosphooxy)-L-threonine + 2-oxoglutarate = (R)-3-hydroxy-2-oxo-4-phosphooxybutanoate + L-glutamate [RHEA:16573]
Step 4 of 5: 4-hydroxythreonine-4-phosphate dehydrogenase (EC 1.1.1.262). Genes: pdxA (B4923_00695, A0A2U1U1X7)
  4-(phosphooxy)-L-threonine + NAD(+) = 3-amino-2-oxopropyl phosphate + CO2 + NADH [RHEA:32275]
Step 5 of 5: pyridoxine 5'-phosphate synthase (EC 2.6.99.2). Genes: pdxJ (B4923_18280, A0A2U1TKB4)
  3-amino-2-oxopropyl phosphate + 1-deoxy-D-xylulose 5-phosphate = pyridoxine 5'-phosphate + phosphate + 2 H2O + H(+) [RHEA:15265]

Pathway: pyridoxine 5'-phosphate biosynthesis (cofactor biosynthesis) in Brenneria roseae subsp. americana.
